Pathway: Degradation of flavonoids - Hymenobacter yonginensis
KEGG pathway hyk00946
Organism: Hymenobacter yonginensis (Prokaryotes > Bacteria > Bacteroidota > Hymenobacter)
The steps and any description are KEGG's general ones. This genome's genes are matched to them by orthology.
Class: Metabolism > Biosynthesis of other secondary metabolites

Flavonoids are polyphenolic compounds with the C6-C3-C6 skeleton structure. Natural flavonoids, including their O-glycoside and C-glycoside forms, are synthesized as plant secondary metabolites and thus ubiquitously found in foods of plant origin. Because of the potential health benefits of dietary flavonoids, there has been much interest in characterizing the involvement of gut microbiome and identifying key metabolites and their interactions. For example, equol metabolized from soy products is known to have estrogenic activity.

Reactions
- Daidzin => Daidzein. Daidzin + H2O <=> Daidzein + beta-D-Glucose (R13051, EC 3.2.1.21). Catalysed by beta-glucosidase: O9Z63_10385; beta-glucosidase: O9Z63_08815.
- Genistin => Genistein. Genistin + H2O <=> Genistein + beta-D-Glucose (R13052, EC 3.2.1.21). Catalysed by beta-glucosidase: O9Z63_10385; beta-glucosidase: O9Z63_08815.
- Isoquercitrin => Quercetin. Isoquercitrin + H2O <=> Quercetin + beta-D-Glucose (R13065, EC 3.2.1.21). Catalysed by beta-glucosidase: O9Z63_10385; beta-glucosidase: O9Z63_08815.
- Naringenin 7-O-beta-D-glucoside => Naringenin. Naringenin 7-O-beta-D-glucoside + H2O <=> Naringenin + beta-D-Glucose (R13081, EC 3.2.1.21). Catalysed by beta-glucosidase: O9Z63_10385; beta-glucosidase: O9Z63_08815.
